Bacterial chemotaxis - Pseudomonas promysalinigenes
KEGG pathway pprg02030
Organism: Pseudomonas promysalinigenes (Prokaryotes > Bacteria > other Gammaproteobacteria > Pseudomonas)
The steps and any description are KEGG's general ones. This genome's genes are matched to them by orthology.
Only part of this genome's gene assignments is listed here.
Class: Cellular Processes > Cell motility

Interactions and regulation (reference wiring, genes placed by orthology)
  HU725_015855 [cheA] activates HU725_015865 [cheY], HU725_009500 [cheB]/HU725_015850 [cheB]/HU725_011190 [cheBR] and HU725_007590 [cheV] group (HU725_007590 [cheV], HU725_014305 [cheV], HU725_016120 [cheV], HU725_018945 [cheV]) by phosphorylation.
  HU725_009500 [cheB]/HU725_015850 [cheB]/HU725_011190 [cheBR] activates and inhibits HU725_001560 [mcp] group (HU725_001560 [mcp], HU725_003655 [mcp], HU725_004655 [mcp], HU725_005875 [mcp], HU725_006485 [mcp], HU725_007855 [mcp], HU725_009680 [mcp], HU725_010685 [mcp], HU725_011555 [mcp], HU725_011670 [mcp], HU725_011935 [mcp], HU725_012765 [mcp], HU725_012880 [mcp], HU725_013530 [mcp], HU725_013605 [mcp], HU725_017105 [mcp], HU725_019045 [mcp], HU725_019085 [mcp], HU725_019945 [mcp], HU725_020045 [mcp], HU725_021120 [mcp], HU725_021125 [mcp], HU725_021220 [mcp], HU725_022165 [mcp], HU725_022720 [mcp]) and HU725_007505 [aer]/HU725_014310 [aer]/HU725_016560 [aer] by demethylation.
  HU725_007505 [aer]/HU725_014310 [aer]/HU725_016560 [aer] activates the complex of HU725_015825 [cheW]/HU725_015830 [cheW] + HU725_015855 [cheA].
  HU725_001560 [mcp] group activates the complex of HU725_015825 [cheW]/HU725_015830 [cheW] + HU725_015855 [cheA].
  HU725_015865 [cheY] acts indirectly on the complex of fliN + fliM + fliG.
  The complex of fliN + fliM + fliG acts indirectly on the complex of motA/HU725_015845 [motA] + motD/motB.
  cheR/HU725_009495 [cheR]/HU725_011190 [cheBR] activates and inhibits HU725_001560 [mcp] group and HU725_007505 [aer]/HU725_014310 [aer]/HU725_016560 [aer] by methylation.
  HU725_015860 [cheZ] inhibits HU725_015865 [cheY] by dephosphorylation.
  fliN inhibits HU725_015865 [cheY] by dephosphorylation.
  D-Ribose activates HU725_013325 [rbsB].
  Dipeptide activates HU725_018555 [dppA] group (HU725_018555 [dppA], HU725_018560 [dppA], HU725_018570 [dppA], HU725_022280 [dppA]).

Genes
  HU725_009495: protein-glutamate O-methyltransferase CheR [K00575; EC 2.1.1.80]
  cheR (HU725_016115): protein-glutamate O-methyltransferase CheR [K00575; EC 2.1.1.80]
  fliG (HU725_015965): flagellar motor switch protein FliG [K02410]
  fliM (HU725_015920): flagellar motor switch protein FliM [K02416]
  fliN (HU725_015915): flagellar motor switch protein FliN [K02417]
  HU725_015845: flagellar motor protein [K02556]
  motA (HU725_020540): flagellar motor stator protein MotA [K02556]
  motD (HU725_015840): flagellar motor protein MotD [K02557]
  motB (HU725_020535): flagellar motor protein MotB [K02557]
  HU725_001560: methyl-accepting chemotaxis protein [K03406]
  HU725_003655: methyl-accepting chemotaxis protein [K03406]
  HU725_004655: methyl-accepting chemotaxis protein [K03406]
  HU725_005875: methyl-accepting chemotaxis protein [K03406]
  HU725_006485: methyl-accepting chemotaxis protein [K03406]
  HU725_007855: methyl-accepting chemotaxis protein [K03406]
  HU725_009680: methyl-accepting chemotaxis protein [K03406]
  HU725_010685: PAS domain-containing methyl-accepting chemotaxis protein [K03406]
  HU725_011555: methyl-accepting chemotaxis protein [K03406]
  HU725_011670: PAS domain-containing methyl-accepting chemotaxis protein [K03406]
  HU725_011935: methyl-accepting chemotaxis protein [K03406]
  HU725_012765: methyl-accepting chemotaxis protein [K03406]
  HU725_012880: PAS domain-containing methyl-accepting chemotaxis protein [K03406]
  HU725_013530: methyl-accepting chemotaxis protein [K03406]
  HU725_013605: methyl-accepting chemotaxis protein [K03406]
  HU725_017105: methyl-accepting chemotaxis protein [K03406]
  HU725_019045: methyl-accepting chemotaxis protein [K03406]
  HU725_019085: PAS domain-containing methyl-accepting chemotaxis protein [K03406]
  HU725_019945: methyl-accepting chemotaxis protein [K03406]
  HU725_020045: methyl-accepting chemotaxis protein [K03406]
  HU725_021120: methyl-accepting chemotaxis protein [K03406]
  HU725_021125: methyl-accepting chemotaxis protein [K03406]
  HU725_021220: methyl-accepting chemotaxis protein [K03406]
  HU725_022165: methyl-accepting chemotaxis protein [K03406]
  HU725_022720: methyl-accepting chemotaxis protein [K03406]
  HU725_015855: chemotaxis protein CheA [K03407; EC 2.7.13.3]
  HU725_015825: chemotaxis protein CheW [K03408]
  HU725_015830: chemotaxis protein CheW [K03408]
  HU725_009500: chemotaxis protein CheB [K03412; EC 3.1.1.61, 3.5.1.44]
  HU725_015850: chemotaxis response regulator protein-glutamate methylesterase [K03412; EC 3.1.1.61, 3.5.1.44]
  HU725_015865: chemotaxis response regulator CheY [K03413]
  HU725_015860: protein phosphatase CheZ [K03414]
  HU725_007590: chemotaxis protein CheV [K03415]
  HU725_014305: chemotaxis protein CheV [K03415]
  HU725_016120: chemotaxis protein CheV [K03415]
  HU725_018945: chemotaxis protein [K03415]
  HU725_007505: methyl-accepting chemotaxis protein [K03776]
  HU725_014310: methyl-accepting chemotaxis protein [K03776]
  HU725_016560: methyl-accepting chemotaxis protein [K03776]
  HU725_013325: sugar ABC transporter substrate-binding protein [K10439]
  HU725_018555: ABC transporter substrate-binding protein [K12368]
  HU725_018560: ABC transporter substrate-binding protein [K12368]
  HU725_018570: ABC transporter substrate-binding protein [K12368]
  HU725_022280: ABC transporter substrate-binding protein [K12368]
  HU725_011190: PAS domain-containing protein [K13924; EC 2.1.1.80, 3.1.1.61]
